Pathway: Caffeine metabolism - Bos javanicus (banteng)
KEGG pathway bjv00232
Organism: Bos javanicus (banteng) (Eukaryotes > Animals > Mammals > Artiodactyla)
Derived from the reference map by orthology, which does not show that the pathway is active here.
Only part of this genome's gene assignments is listed here.
Class: Metabolism > Biosynthesis of other secondary metabolites

Reactions
  Caffeine => 1,7-Dimethylxanthine. Caffeine + NADPH + Oxygen + H+ <=> 1,7-Dimethylxanthine + NADP+ + Formaldehyde + H2O (R07939, EC 1.14.14.1). Catalysed by cytochrome P450 family 1 subfamily A2: 133234373.
  1-Methylxanthine => 1-Methyluric acid. 1-Methylxanthine + H2O + Oxygen <=> 1-Methyluric acid + Hydrogen peroxide (R07942, EC 1.17.3.2). Catalysed by xanthine dehydrogenase/oxidase: XDH (133256862).
  1,3,7-Trimethyluric acid => 3,6,8-Trimethylallantoin. 1,3,7-Trimethyluric acid + Oxygen + 2 H2O <=> 3,6,8-Trimethylallantoin + CO2 + Hydrogen peroxide (R07981, EC 1.7.3.3). Catalysed by urate oxidase: 133244375.
  1,7-Dimethylxanthine <=> 5-Acetylamino-6-formylamino-3-methyluracil (R07940, EC 2.3.1.5). Catalysed by arylamine N-acetyltransferase: 133240076.
  1,7-Dimethylxanthine <=> 1-Methylxanthine (R07943, EC 1.14.14.1). Catalysed by cytochrome P450 family 1 subfamily A2: 133234373.
  1,7-Dimethylxanthine <=> 1,7-Dimethyluric acid (R07945, EC 1.14.14.1). Catalysed by cytochrome P450 family 1 subfamily A2: 133234373.
  1,7-Dimethylxanthine => 1,7-Dimethyluric acid. 1,7-Dimethylxanthine + Oxygen + H2O <=> 1,7-Dimethyluric acid + Hydrogen peroxide (R07977, EC 1.17.3.2). Catalysed by xanthine dehydrogenase/oxidase: XDH.
  Theobromine => 3,7-Dimethyluric acid. Theobromine + H2O + Oxygen <=> 3,7-Dimethyluric acid + Hydrogen peroxide (R07978, EC 1.17.3.2). Catalysed by xanthine dehydrogenase/oxidase: XDH.
  7-Methylxanthine => 7-Methyluric acid. 7-Methylxanthine + Oxygen + H2O <=> 7-Methyluric acid + Hydrogen peroxide (R07979, EC 1.17.3.2). Catalysed by xanthine dehydrogenase/oxidase: XDH.
